MapMan bin: RNA processing > pre-mRNA splicing > U6-associated LSm accessory ribonucleoprotein complex > component LSm3
Species: Brachypodium distachyon
Database: MapMan bin assignment (PLAZA 5.0)
Identifier: 16.2.3.3
Parent bin: RNA processing > pre-mRNA splicing > U6-associated LSm accessory ribonucleoprotein complex

Genes assigned to this bin (1):
- LOC100822834 (sm-like protein LSM3B)
